Galactose metabolism in Albibacterium bauzanense

Class: Carbohydrate metabolism. Proteins placed by automatic annotation (unreviewed entries).

Member: UDP-glucose 4-epimerase (EC 5.1.3.2). Genes: C8N28_1977 (A0A4R1LVE3)
  UDP-alpha-D-glucose = UDP-alpha-D-galactose [RHEA:22168]
